Pyridoxine 5'-phosphate biosynthesis in Toxocara canis

Class: Cofactor biosynthesis. Proteins placed by automatic annotation (unreviewed entries).

Sub-pathway: pyridoxine 5'-phosphate from D-erythrose 4-phosphate
Step 3 of 5: phosphoserine transaminase (EC 2.6.1.52). Genes: A0A183TVY9
  4-(phosphooxy)-L-threonine + 2-oxoglutarate = (R)-3-hydroxy-2-oxo-4-phosphooxybutanoate + L-glutamate [RHEA:16573]
  O-phospho-L-serine + 2-oxoglutarate = 3-phosphooxypyruvate + L-glutamate [RHEA:14329]
